Fatty acid metabolism in Pan paniscus

Class: Lipid metabolism. Proteins placed by automatic annotation (unreviewed entries).

Member: palmitoyl-CoA hydrolase (EC 3.1.2.2). Genes: ENSPPAG00000032622.1 (A0A2R9ANM0)
  hexadecanoyl-CoA + H2O = hexadecanoate + CoA + H(+) [RHEA:16645]
  tetradecanoyl-CoA + H2O = tetradecanoate + CoA + H(+) [RHEA:40119]
  dodecanoyl-CoA + H2O = dodecanoate + CoA + H(+) [RHEA:30135]
  butanoyl-CoA + H2O = butanoate + CoA + H(+) [RHEA:40111]
Member: unspecific monooxygenase (EC 1.14.14.1). Genes: CYP2E1 (A0A2R9B6B1)
  an organic molecule + reduced [NADPH--hemoprotein reductase] + O2 = an alcohol + oxidized [NADPH--hemoprotein reductase] + H2O + H(+) [RHEA:17149]
  (5Z,8Z,11Z,14Z,17Z)-eicosapentaenoate + reduced [NADPH--hemoprotein reductase] + O2 = 19-hydroxy-(5Z,8Z,11Z,14Z,17Z)-eicosapentaenoate + oxidized [NADPH--hemoprotein reductase] + H2O + H(+) [RHEA:39787]
  (5Z,8Z,11Z)-eicosatrienoate + reduced [NADPH--hemoprotein reductase] + O2 = 19-hydroxy-(5Z,8Z,11Z)-eicosatrienoate + oxidized [NADPH--hemoprotein reductase] + H2O + H(+) [RHEA:50076]
  dodecanoate + reduced [NADPH--hemoprotein reductase] + O2 = 11-hydroxydodecanoate + oxidized [NADPH--hemoprotein reductase] + H2O + H(+) [RHEA:39751]
  (4Z,7Z,10Z,13Z,16Z,19Z)-docosahexaenoate + reduced [NADPH--hemoprotein reductase] + O2 = 21-hydroxy-(4Z,7Z,10Z,13Z,16Z,19Z)-docosahexaenoate + oxidized [NADPH--hemoprotein reductase] + H2O + H(+) [RHEA:50088]
  tetradecanoate + reduced [NADPH--hemoprotein reductase] + O2 = 13-hydroxytetradecanoate + oxidized [NADPH--hemoprotein reductase] + H2O + H(+) [RHEA:50096]
Member. Genes: ENSPPAG00000032622.1 (A0A2R9AP77)
  butanoyl-CoA + H2O = butanoate + CoA + H(+) [RHEA:40111]
Member: acetyl-CoA hydrolase (EC 3.1.2.1). Genes: ENSPPAG00000041212.1 (A0A2R9C4P3)
  butanoyl-CoA + H2O = butanoate + CoA + H(+) [RHEA:40111]
  acetyl-CoA + H2O = acetate + CoA + H(+) [RHEA:20289]
  hexanoyl-CoA + H2O = hexanoate + CoA + H(+) [RHEA:40115]
Other members. Genes: ENSPPAG00000028727.1 (A0A2R9A6Q8)
